Organism: Streptococcus hillyeri. Proteins placed by automatic annotation (unreviewed entries).

Other members. Genes: mvk (EAF07_08505, A0A3L9DPC7), EAF07_08495 (A0A3L9DPD9)

Pathway: isopentenyl diphosphate biosynthesis via mevalonate pathway (isoprenoid biosynthesis) in Streptococcus hillyeri.
